A KEGG organism pathway
Organism: Candidatus Kinetoplastidibacterium blastocrithidiae (ex Strigomonas culicis) (Prokaryotes > Bacteria > Betaproteobacteria > Kinetoplastidibacterium)
Derived from the reference map by orthology, which does not show that the pathway is active here.

## Genes
  CKBE_00130: preprotein translocase subunit SecY [K03076]
  secE (CKBE_00161): preprotein translocase subunit SecE [K03073]
  CKBE_00620: preprotein translocase subunit SecG [K03075]
  secD (CKBE_00281): preprotein translocase subunit SecD [K03072]
  secF (CKBE_00280): preprotein translocase subunit SecF [K03074]
  CKBE_00282: preprotein translocase subunit YajC [K03210]
  yidC (CKBE_00166): preprotein translocase subunit YidC [K03217]
  secA (CKBE_00680): preprotein translocase subunit SecA [K03070; EC 7.4.2.8]
  secB (CKBE_00052): preprotein translocase subunit SecB [K03071]
  CKBE_00246: signal recognition particle subunit SRP54 [K03106; EC 3.6.5.4]
  ftsY (CKBE_00396): fused signal recognition particle receptor [K03110]
  lepB (CKBE_00572): signal peptidase protein I [K03100; EC 3.4.21.89]
  lspA (CKBE_00357): lipoprotein signal peptidase protein [K03101; EC 3.4.23.36]

This pathway is Protein export - Candidatus Kinetoplastidibacterium blastocrithidiae (ex Strigomonas culicis).
KEGG pathway kbl03060
Class: Genetic Information Processing > Folding, sorting and degradation
